Organism: Davidia involucrata
Source: MapMan bin assignment (PLAZA 5.0)

Pyruvate transaminase (2):
Dinv24691, Dinv18426

Succinate formation (1):
Dinv42461

Formation (2):
Dinv28771, Dinv37904

MapMan bin: Amino acid metabolism > degradation > gamma-aminobutyrate (GABA)
Identifier: 4.2.2
Parent bin: Amino acid metabolism > degradation
Child terms with annotated genes: Amino acid metabolism > degradation > gamma-aminobutyrate (GABA) > gamma-aminobutyric acid pyruvate transaminase (2); Amino acid metabolism > degradation > gamma-aminobutyrate (GABA) > succinate formation (1); Amino acid metabolism > degradation > gamma-aminobutyrate (GABA) > gamma-hydroxybutyrate formation (2)
